L-methionine biosynthesis via de novo pathway in Vulcanibacillus modesticaldus

Class: Amino-acid biosynthesis. Proteins placed by automatic annotation (unreviewed entries).

Sub-pathway: L-homoserine from L-aspartate
Step 1 of 3: aspartate kinase (EC 2.7.2.4). Genes: BHF71_06060 (A0A1D2YWM5), BHF71_00685 (A0A1D2YXU9)
  L-aspartate + ATP = 4-phospho-L-aspartate + ADP [RHEA:23776]
Step 2 of 3: aspartate-semialdehyde dehydrogenase (EC 1.2.1.11). Genes: asd (BHF71_00680, A0A1D2YXZ6)
  L-aspartate 4-semialdehyde + phosphate + NADP(+) = 4-phospho-L-aspartate + NADPH + H(+) [RHEA:24284]
